Root angle formation: elongation and curvature response

Organism: Citrus sinensis
Source: Plant Reactome R-CSI-9916190; GO: gravitropism (GO:0009630)

Inferred computationally, by protein orthology, from the curated rice pathway; names of forms and residue numbers follow that pathway's proteins.

Part of: Root gravitropism
Sub-pathways:
- Reactive oxygen species (ROS) homeostasis

Members (sub-pathways included) (26): orange1.1g002259m, orange1.1g002525m, orange1.1g002830m, orange1.1g003546m, orange1.1g003558m, orange1.1g003589m, orange1.1g022078m, orange1.1g023621m, orange1.1g024597m, orange1.1g025006m, orange1.1g025370m, orange1.1g026199m, orange1.1g026287m, orange1.1g026430m, orange1.1g027081m, orange1.1g027142m, orange1.1g027206m, orange1.1g028580m, orange1.1g028612m, orange1.1g028732m, orange1.1g029939m, orange1.1g030435m, orange1.1g032513m, orange1.1g032529m, orange1.1g032551m, orange1.1g036366m
Oryza sativa Japonica Group genes: CPK13, CPK5, RBOHE, RBOHF